MapMan bin: Coenzyme metabolism > iron-sulfur cluster assembly machinery > plastidial SUF system > assembly phase > SUF-SE sulfur transfer complex > cysteine desulfurase activator component SUF-E2/3
Species: Physcomitrium patens
Database: MapMan bin assignment (MapMan store resource 542)
Identifier: 7.11.1.1.2.2
Parent bin: Coenzyme metabolism > iron-sulfur cluster assembly machinery > plastidial SUF system > assembly phase > SUF-SE sulfur transfer complex

Genes assigned to this bin (4):
pp3c6_3890v3.1, pp3c22_13970v3.1, pp3c5_25080v3.1, pp3c19_15510v3.1
